Role of phospholipids in phagocytosis

Organism: Caenorhabditis elegans
Source: Reactome R-CEL-2029485

Inferred computationally, by protein orthology, from the curated human pathway; names of forms and residue numbers follow that pathway's proteins.

PMID: 10224668, 20400677

Parent pathway: Fcgamma receptor (FCGR) dependent phagocytosis

Steps, following the curated links (steps without a link are placed after those that make their inputs):

Step 1: DAG stimulates protein kinase C-delta
Reaction: 3 ATP [cytosol] + PKC-delta/epsilon [cytosol] -> 3 ADP [cytosol] + Phospho-PKC-delta/epsilon [plasma membrane]
Enzyme or catalyst: PKC-delta/epsilon [cytosol], diacylglycerol-dependent, calcium-independent serine/threonine kinase activity (EC 2.7.11.13)
Positive regulators: DAG [plasma membrane]
Where:
  PKC-delta/epsilon = any of PRKCD (tpa-1), PRKCE (pkc-1)
  Phospho-PKC-delta/epsilon = any of p-T507,S645,S664-PRKCD(1-676) (tpa-1), p-T566,T710,S729-PRKCE (pkc-1)
  p-T507,S645,S664-PRKCD(1-676) (tpa-1): with O-phospho-L-threonine at 507, O-phospho-L-serine at 645, O-phospho-L-serine at 664
  p-T566,T710,S729-PRKCE (pkc-1): with O-phospho-L-threonine at 566, O-phospho-L-threonine at 710, O-phospho-L-serine at 729
  DAG = 1,2-diacyl-sn-glycerol
PMID: 16678913, 11749377
Follows, from another pathway: PI(4,5)P2 is hydrolysed to I(1,4,5)P3 and DAG by cytosolic PLC[2] at the plasma membrane (in Synthesis of IP3 and IP4 in the cytosol); PI(4,5)P2 is hydrolysed to I(1,4,5)P3 and DAG by tethered PLC[1] at the plasma membrane (in Synthesis of IP3 and IP4 in the cytosol)
Followed by: step 2

Step 2: Hydrolysis of PC to PA by PLD
Reaction: PC [plasma membrane] + H2O [cytosol] -> Cho [cytosol] + PA [plasma membrane]
Enzyme or catalyst: PLD [plasma membrane], D-type glycerophospholipase activity (EC 3.1.4.4)
Where:
  PC = 1,2-diacyl-sn-glycero-3-phosphocholine
  Cho = choline
  PA = phosphatidate(2-)
  PLD = any of pld-1, PLD3 (F09G2.8), Homologues of PLD4
  Homologues of PLD4 = any of PLD4 (T05C3.6), PLD4 (F09G2.8), PLD4 (E04F6.4), PLD4 (Y51A2D.13)
PMID: 16497229, 10224668, 15294978, 9973503

Step 3: Production of AA by iPLA2 upon FCGR activation
Reaction: H2O [cytosol] + PC [endoplasmic reticulum membrane] -> LPC [endoplasmic reticulum membrane] + AA [endoplasmic reticulum lumen]
Enzyme or catalyst: PLA2G6 (C45B2.6) [cytosol], hydrolase activity (EC 3)
Where:
  LPC = 1-O-acyl-sn-glycero-3-phosphocholine(1+)
  AA = arachidonate
PMID: 8228618, 10380910, 3346321

Participating genes (8): C45B2.6, E04F6.4, F09G2.8, T05C3.6, Y51A2D.13, pkc-1, pld-1, tpa-1